Gut microbiome atlas model msp_0901: Methane metabolism
Organism: unclassified Blautia (metagenomic species pangenome msp_0901)
4 reactions.
The model file names no subsystems; reactions are grouped by the subsystem or pathway that their identifiers have in BiGG, VMH, KEGG or MetaCyc, so a group may be only a fragment of its pathway.

- Coenzyme F420 + H2 -> Reduced coenzyme F420 in the cytosol. Hydrogen:(acceptor) oxidoreductase (EC 1.12.98.1), no gene assigned.
- H2O + CO + Oxidizedferredoxin <-> CO2 + 3 H+ + Reducedferredoxin in the cytosol. carbon-monoxide,water:ferredoxin oxidoreductase (EC 1.2.7.4), no gene assigned.
- ATP + D-fructose-6-phosphate -> ADP + D-fructose-1,6-bisphosphate in the cytosol. ATP:D-fructose-6-phosphate 1-phosphotransferase (EC 2.7.1.11), no gene assigned.
- H2O + D-fructose-1,6-bisphosphate -> Phosphate + H+ + D-fructose-6-phosphate in the cytosol. D-Fructose-1,6-bisphosphate 1-phosphohydrolase (EC 3.1.3.11), no gene assigned.